L-histidine biosynthesis in Actinacidiphila alni

Class: Amino-acid biosynthesis. Proteins placed by automatic annotation (unreviewed entries).

Sub-pathway: L-histidine from 5-phospho-alpha-D-ribose 1-diphosphate
Step 1 of 9: ATP phosphoribosyltransferase (EC 2.4.2.17). Genes: hisG (SAMN05216251_104156, A0A1I2C5C8)
  1-(5-phospho-beta-D-ribosyl)-ATP + diphosphate = 5-phospho-alpha-D-ribose 1-diphosphate + ATP [RHEA:18473]
Step 2 of 9: phosphoribosyl-ATP diphosphatase (EC 3.6.1.31). Genes: hisE (SAMN05216251_104157, A0A1I2C635)
  1-(5-phospho-beta-D-ribosyl)-ATP + H2O = 1-(5-phospho-beta-D-ribosyl)-5'-AMP + diphosphate + H(+) [RHEA:22828]
Step 3 of 9: phosphoribosyl-AMP cyclohydrolase (EC 3.5.4.19); phosphoribosyl-ATP diphosphatase (EC 3.6.1.31). Genes: hisI (SAMN05216251_109195, A0A1I2GNW1)
  1-(5-phospho-beta-D-ribosyl)-5'-AMP + H2O = 1-(5-phospho-beta-D-ribosyl)-5-[(5-phospho-beta-D-ribosylamino)methylideneamino]imidazole-4-carboxamide [RHEA:20049]
  1-(5-phospho-beta-D-ribosyl)-ATP + H2O = 1-(5-phospho-beta-D-ribosyl)-5'-AMP + diphosphate + H(+) [RHEA:22828]
Step 4 of 9: 1-(5-phosphoribosyl)-5-[(5-phosphoribosylamino)methylideneamino]imidazole-4-carboxamide isomerase (EC 5.3.1.16); phosphoribosylanthranilate isomerase (EC 5.3.1.24). Genes: priA (SAMN05216251_109206, A0A1I2GQ35)
  1-(5-phospho-beta-D-ribosyl)-5-[(5-phospho-beta-D-ribosylamino)methylideneamino]imidazole-4-carboxamide = 5-[(5-phospho-1-deoxy-D-ribulos-1-ylimino)methylamino]-1-(5-phospho-beta-D-ribosyl)imidazole-4-carboxamide [RHEA:15469]
  N-(5-phospho-beta-D-ribosyl)anthranilate = 1-(2-carboxyphenylamino)-1-deoxy-D-ribulose 5-phosphate [RHEA:21540]
Step 5 of 9: imidazole glycerol-phosphate synthase (EC 4.3.2.10). Genes: hisF (SAMN05216251_109204, A0A1I2GP45)
  5-[(5-phospho-1-deoxy-D-ribulos-1-ylimino)methylamino]-1-(5-phospho-beta-D-ribosyl)imidazole-4-carboxamide + L-glutamine = D-erythro-1-(imidazol-4-yl)glycerol 3-phosphate + 5-amino-1-(5-phospho-beta-D-ribosyl)imidazole-4-carboxamide + L-glutamate + H(+) [RHEA:24793]
Step 5 of 9: imidazole glycerol-phosphate synthase (EC 4.3.2.10); glutaminase (EC 3.5.1.2). Genes: hisH (SAMN05216251_109207, A0A1I2GQ56)
  5-[(5-phospho-1-deoxy-D-ribulos-1-ylimino)methylamino]-1-(5-phospho-beta-D-ribosyl)imidazole-4-carboxamide + L-glutamine = D-erythro-1-(imidazol-4-yl)glycerol 3-phosphate + 5-amino-1-(5-phospho-beta-D-ribosyl)imidazole-4-carboxamide + L-glutamate + H(+) [RHEA:24793]
  L-glutamine + H2O = L-glutamate + NH4(+) [RHEA:15889]
Step 6 of 9: imidazoleglycerol-phosphate dehydratase (EC 4.2.1.19). Genes: hisB (SAMN05216251_109209, A0A1I2GRZ8)
  D-erythro-1-(imidazol-4-yl)glycerol 3-phosphate = 3-(imidazol-4-yl)-2-oxopropyl phosphate + H2O [RHEA:11040]
Step 7 of 9: histidinol-phosphate transaminase (EC 2.6.1.9). Genes: hisC (SAMN05216251_109210, A0A1I2GNE1)
  L-histidinol phosphate + 2-oxoglutarate = 3-(imidazol-4-yl)-2-oxopropyl phosphate + L-glutamate [RHEA:23744]
Step 8 of 9: histidinol-phosphatase (EC 3.1.3.15). Genes: SAMN05216251_112196 (A0A1I2I4F7)
  L-histidinol phosphate + H2O = L-histidinol + phosphate [RHEA:14465]
Step 9 of 9: histidinol dehydrogenase (EC 1.1.1.23). Genes: hisD (SAMN05216251_109211, A0A1I2GPH6)
  L-histidinol + 2 NAD(+) + H2O = L-histidine + 2 NADH + 3 H(+) [RHEA:20641]
